Pathway: Ribosome - Streptomyces poriferorum
KEGG pathway spof03010
Organism: Streptomyces poriferorum (Prokaryotes > Bacteria > Actinomycetota > Streptomyces)
Derived from the reference map by orthology, which does not show that the pathway is active here.
Class: Genetic Information Processing > Translation

Genes:
  P8A21_05810: 16S ribosomal RNA [K01977]
  P8A21_08290: 16S ribosomal RNA [K01977]
  P8A21_14745: 16S ribosomal RNA [K01977]
  P8A21_17465: 16S ribosomal RNA [K01977]
  P8A21_20925: 16S ribosomal RNA [K01977]
  P8A21_20975: 16S ribosomal RNA [K01977]
  P8A21_29595: 16S ribosomal RNA [K01977]
  P8A21_05805: 23S ribosomal RNA [K01980]
  P8A21_08285: 23S ribosomal RNA [K01980]
  P8A21_14740: 23S ribosomal RNA [K01980]
  P8A21_17460: 23S ribosomal RNA [K01980]
  P8A21_20930: 23S ribosomal RNA [K01980]
  P8A21_20980: 23S ribosomal RNA [K01980]
  P8A21_29600: 23S ribosomal RNA [K01980]
  rrf (P8A21_05800): (GenBank) 5S ribosomal RNA [K01985]
  rrf (P8A21_08280): (GenBank) 5S ribosomal RNA [K01985]
  rrf (P8A21_14735): (GenBank) 5S ribosomal RNA [K01985]
  rrf (P8A21_17455): (GenBank) 5S ribosomal RNA [K01985]
  rrf (P8A21_20935): (GenBank) 5S ribosomal RNA [K01985]
  rrf (P8A21_20985): (GenBank) 5S ribosomal RNA [K01985]
  rrf (P8A21_29605): (GenBank) 5S ribosomal RNA [K01985]
  rpsA (P8A21_09395): (GenBank) 30S ribosomal protein S1 [K02945]
  rpsB (P8A21_29055): (GenBank) 30S ribosomal protein S2 [K02967]
  rpsC (P8A21_24005): (GenBank) 30S ribosomal protein S3 [K02982]
  rpsD (P8A21_06490): (GenBank) 30S ribosomal protein S4 [K02986]
  rpsE (P8A21_24060): (GenBank) 30S ribosomal protein S5 [K02988]
  rpsF (P8A21_19780): (GenBank) 30S ribosomal protein S6 [K02990]
  rpsG (P8A21_23880): (GenBank) 30S ribosomal protein S7 [K02992]
  rpsH (P8A21_24045): (GenBank) 30S ribosomal protein S8 [K02994]
  rpsI (P8A21_24145): (GenBank) 30S ribosomal protein S9 [K02996]
  rpsJ (P8A21_23970): (GenBank) 30S ribosomal protein S10 [K02946]
  rpsK (P8A21_24105): (GenBank) 30S ribosomal protein S11 [K02948]
  rpsL (P8A21_23875): (GenBank) 30S ribosomal protein S12 [K02950]
  rpsM (P8A21_24100): (GenBank) 30S ribosomal protein S13 [K02952]
  P8A21_24040: type Z 30S ribosomal protein S14 [K02954]
  rpsO (P8A21_29545): (GenBank) 30S ribosomal protein S15 [K02956]
  rpsP (P8A21_28970): (GenBank) 30S ribosomal protein S16 [K02959]
  rpsQ (P8A21_24020): (GenBank) 30S ribosomal protein S17 [K02961]
  rpsR (P8A21_19790): (GenBank) 30S ribosomal protein S18 [K02963]
  rpsS (P8A21_23995): (GenBank) 30S ribosomal protein S19 [K02965]
  rpsT (P8A21_12370): (GenBank) 30S ribosomal protein S20 [K02968]
  rplA (P8A21_23725): (GenBank) 50S ribosomal protein L1 [K02863]
  rplB (P8A21_23990): (GenBank) 50S ribosomal protein L2 [K02886]
  rplC (P8A21_23975): (GenBank) 50S ribosomal protein L3 [K02906]
  rplD (P8A21_23980): (GenBank) 50S ribosomal protein L4 [K02926]
  rplE (P8A21_24035): (GenBank) 50S ribosomal protein L5 [K02931]
  rplF (P8A21_24050): (GenBank) 50S ribosomal protein L6 [K02933]
  rplI (P8A21_19795): (GenBank) 50S ribosomal protein L9 [K02939]
  rplJ (P8A21_23735): (GenBank) 50S ribosomal protein L10 [K02864]
  rplK (P8A21_23720): (GenBank) 50S ribosomal protein L11 [K02867]
  rplL (P8A21_23740): (GenBank) 50S ribosomal protein L7/L12 [K02935]
  rplM (P8A21_24140): (GenBank) 50S ribosomal protein L13 [K02871]
  rplN (P8A21_24025): (GenBank) 50S ribosomal protein L14 [K02874]
  rplO (P8A21_24070): (GenBank) 50S ribosomal protein L15 [K02876]
  rplP (P8A21_24010): (GenBank) 50S ribosomal protein L16 [K02878]
  rplQ (P8A21_24115): (GenBank) 50S ribosomal protein L17 [K02879]
  rplR (P8A21_24055): (GenBank) 50S ribosomal protein L18 [K02881]
  rplS (P8A21_28990): (GenBank) 50S ribosomal protein L19 [K02884]
  rplT (P8A21_07065): (GenBank) 50S ribosomal protein L20 [K02887]
  rplU (P8A21_12555): (GenBank) 50S ribosomal protein L21 [K02888]
  rplV (P8A21_24000): (GenBank) 50S ribosomal protein L22 [K02890]
  rplW (P8A21_23985): (GenBank) 50S ribosomal protein L23 [K02892]
  rplX (P8A21_24030): (GenBank) 50S ribosomal protein L24 [K02895]
  P8A21_15505: 50S ribosomal protein L25/general stress protein Ctc [K02897]
  rpmA (P8A21_12550): (GenBank) 50S ribosomal protein L27 [K02899]
  rpmB (P8A21_28830): (GenBank) 50S ribosomal protein L28 [K02902]
  rpmC (P8A21_24015): (GenBank) 50S ribosomal protein L29 [K02904]
  rpmD (P8A21_24065): (GenBank) 50S ribosomal protein L30 [K02907]
  P8A21_01005: type B 50S ribosomal protein L31 [K02909]
  rpmE (P8A21_27425): (GenBank) 50S ribosomal protein L31 [K02909]
  rpmF (P8A21_28865): (GenBank) 50S ribosomal protein L32 [K02911]
  rpmG (P8A21_01010): (GenBank) 50S ribosomal protein L33 [K02913]
  rpmG (P8A21_23665): (GenBank) 50S ribosomal protein L33 [K02913]
  rpmH (P8A21_19655): (GenBank) 50S ribosomal protein L34 [K02914]
  rpmI (P8A21_07070): (GenBank) 50S ribosomal protein L35 [K02916]
  rpmJ (P8A21_24095): (GenBank) 50S ribosomal protein L36 [K02919]
